UMP biosynthesis via salvage pathway in Dyadobacter luticola

Class: Pyrimidine metabolism. Proteins placed by automatic annotation (unreviewed entries).

Other members. Genes: FEN17_14725 (A0A5R9KWU1)
